One subsystem of EMBL GEMs Viridibacillus arvi DSM 16317, a genome-scale metabolic model of Viridibacillus arvi DSM 16317: 4 reactions and 5 genes.
The model file names no subsystems; reactions are grouped by the subsystem or pathway that their identifiers have in BiGG, VMH, KEGG or MetaCyc, so a group may be only a fragment of its pathway.

1. Glutamine synthetase, EC 6.3.1.2
   ATP + L-Glutamate + Ammonium → ADP + L-Glutamine + H+ + Phosphate  (cytosol)
   Genes: glnA

2. Glutamate synthase (NADPH), EC 1.4.1.13
   2-Oxoglutarate + L-Glutamine + H+ + NADPH → 2 L-Glutamate + NADP+  (cytosol)
   Genes: AMD00_RS19220 and gltB

3. Glutamate dehydrogenase  NAD, EC 1.4.1.4
   L-Glutamate + H2O + NAD+ → 2-Oxoglutarate + H+ + NADH + Ammonium  (cytosol)
   Genes: AMD00_RS18920

4. Glutamate dehydrogenase (NADP), EC 1.4.1.4
   L-Glutamate + H2O + NADP+ ⇌ 2-Oxoglutarate + H+ + NADPH + Ammonium  (cytosol)
   Genes: gdhA

Subsystem: Glutamate metabolism